EMBL GEMs Crocinitomix catalasitica ATCC 23190: Citric Acid Cycle
Organism: Crocinitomix catalasitica ATCC 23190
9 reactions and 13 genes.
The model file names no subsystems; reactions are grouped by the subsystem or pathway that their identifiers have in BiGG, VMH, KEGG or MetaCyc, so a group may be only a fragment of its pathway.

1. Oxoglutarate dehydrogenase (dihydrolipoamide S-succinyltransferase), EC 2.3.1.61
   CoA + S Succinyldihydrolipoamide => Succinyl-CoA + Dihydrolipoamide  (cytosol)
   Genes: WP_027420985.1

2. Succinyl-CoA synthetase (ADP-forming), EC 6.2.1.5
   ATP + CoA + Succinate <=> ADP + Phosphate + Succinyl-CoA  (cytosol)
   Genes: WP_027419680.1 and WP_027421065.1

3. Fumarase, EC 4.2.1.2
   Fumarate + H2O <=> L-Malate  (cytosol)
   Genes: WP_027418006.1

4. Malate dehydrogenase, EC 1.1.1.37
   L-Malate + NAD+ <=> H+ + NADH + Oxaloacetate  (cytosol)
   Genes: WP_027419424.1 or WP_027419620.1

5. Citrate synthase, EC 2.3.3.3
   Acetyl-CoA + H2O + Oxaloacetate => Citrate + CoA + H+  (cytosol)
   Genes: WP_027418527.1

6. Aconitase, EC 4.2.1.3
   Citrate <=> Isocitrate  (cytosol)
   Genes: WP_027419438.1

7. Isocitrate dehydrogenase (NADP), EC 1.1.1.42
   Isocitrate + NADP+ <=> 2-Oxoglutarate + CO2 + NADPH  (cytosol)
   Genes: WP_027420154.1 or WP_051568321.1

8. 2-Oxogluterate dehydrogenase, EC 2.3.1.61
   2-Oxoglutarate + CoA + NAD+ => CO2 + NADH + Succinyl-CoA  (cytosol)
   Genes: WP_027420985.1 and WP_027420986.1 and WP_027421549.1

9. 2 oxoglutarate decarboxylase, EC 4.1.1.71
   2-Oxoglutarate + H+ => CO2 + Succinic semialdehyde  (cytosol)
   Genes: WP_027420468.1 or WP_027420986.1